choline biosynthesis I

Organism: Musa balbisiana
Source: MbalbisianaCyc enzyme list, placed on PMN pathways by enzyme name (computationally predicted pathway/genome database)

Identifier: PWY-3385
Pathway class: Choline Biosynthesis
Part of: superpathway of choline biosynthesis
Linked pathways: phosphocholine -> choline biosynthesis III; choline -> glycine betaine biosynthesis III (plants)
Evidence in the reference record: computational
References: PMID 7748903

Summary (from the reference record of this pathway):
General information: Choline is a fundamental metabolite in plants because of its contribution to the synthesis of the membrane phospholipid phosphatidylcholine, which accounts for 40 to 60% of lipids in non-plastid plant membranes [PMID 12215503]. Choline is also a precursor for the formation of glycine betaine (glycine betaine biosynthesis III (plants)) in certain plants such as spinach, where this osmoprotectant is accumulated and confers also tolerance to salinity, drought, and other environmental stresses. In addition choline has been recognized as an essential nutrient for humans [PMID 11481443]. The choline biosynthetic pathway enables plants to decouple choline synthesis from lipid metabolism (Kennedy pathway - diacylglycerol and triacylglycerol biosynthesis) and provides them with the metabolic flexibility to adapt to environmental conditions where large and variable amounts of choline are beneficial for survival [PMID 11461929]. Pathway information: The first step in choline biosynthesis is the direct decarboxylation of serine to ethanolamine [PMID 11461929], which is catalyzed by a serine decarboxylase unique to plants [PMID 14634155]. Ethanolamine is widely recognized as the entrance compound to choline biosynthesis. The synthesis of choline from ethanolamine may take place at three parallel pathways, where three consecutive N-methylation steps are carried out either on free bases, phospho-bases, or phosphatidyl-bases [PMID 11481443]. Although choline biosynthesis accommodates different pathways in plants, most of them share the enzymatic step forming phosphoethanolamine. The N-methylation, catalyzed by the phosphoethanolamine N-methyltransferase (PEAMT), is considered to be the committing step exerting a major control over flux throughout the pathway. It has been demonstrated that the PEAMT of spinach catalyzes all three N-methylations necessary to yield phosphocholine. The confirmed intermediates of this pathway have been determined as monomethyl- and dimethylphosphoethanolamine [PMID 10799484]. However, Weretilnyk and coworkers [PMID 12228655] argued that the N-methylation of those three steps may be exercised by two different enzymes as they found a different behavior of the enzyme(s) in response to different light settings. The pathway displayed (methylation pathway) represents the main biosynthetic route as found in the chenopods family. The N-methylation may also occur species-specific on the free-base level or the phosphatidyl-base level as shown for soybean, castor bean and barley. Consequently, it has been assumed that the reactions embedded in the nucleotide and methylation pathways may be two characteristics of one overall phosphoaminoalcohol pathway for the formation of phosphatidylcholine in plants. The further metabolic fate of phosphocholine is also species-specific. Phosphocholine can either be directly dephosphorylated to release choline as observed in spinach [PMID 12232019] or incorporated into phosphatidylcholine with the subsequent release of choline, as in tobacco [PMID 10806254]. It has also been suggested that the hydrolization of sinapine yielding sinapic acid and cholin (sinapate ester biosynthesis) may contribute to the content of free choline in plants. The biosynthesis of choline appears to be regulated by a feedback response of phosphocholine inhibiting its own synthesis by decreasing N-methyltransferase (PEAMT) activities involved in the pathway [PMID 10799484]. Pre-growth of carrot and soybean suspension cells as well as Lemna paucicostata in choline enriched culture medium caused a significant decrease of methylated derivatives of phosphoethanolamine. In contrast, the activity of PEAMT was considerably increased when plants were exposed to salt stress [PMID 10799484] [PMID 12232019], which is consistent with the high demand for choline as osmoprotectant precursor in such plants.

Reaction steps:
1. H+ + L-serine => ethanolamine + CO2 (EC 4.1.1; RXN-5641)
   no enzyme is linked to this step in the database
2. ethanolamine + ATP => H+ + O-phosphoethanolamine + ADP (EC 2.7.1.82; ETHANOLAMINE-KINASE-RXN)
   enzyme: ethanolamine kinase, encoded by ITC1587_BCHR5_G14267, ITC1587_BCHR10_G31379, ITC1587_BCHR3_G06085, ITC1587_BCHR3_G07346, ITC1587_BCHR7_G19371
3. S-adenosyl-L-methionine + O-phosphoethanolamine => H+ + S-adenosyl-L-homocysteine + N-methylethanolamine phosphate (EC 2.1.1.103; 2.1.1.103-RXN)
   enzyme: phosphoethanolamine N-methyltransferase, encoded by ITC1587_BCHRUN_RANDOM_G34429, ITC1587_BCHR7_G20874, ITC1587_BCHR1_G01125
4. S-adenosyl-L-methionine + N-methylethanolamine phosphate => H+ + N-dimethylethanolamine phosphate + S-adenosyl-L-homocysteine (EC 2.1.1.103; RXN-5642)
   no enzyme is linked to this step in the database
5. S-adenosyl-L-methionine + N-dimethylethanolamine phosphate => H+ + phosphocholine + S-adenosyl-L-homocysteine (EC 2.1.1.103; RXN-5643)
   no enzyme is linked to this step in the database
6. phosphocholine + H2O => choline + phosphate (EC 3.1.3.75; RXN-5647; location: periplasm (sensu Gram-negative Bacteria))
   enzyme: phosphocholine phosphatase, encoded by ITC1587_BCHRUN_RANDOM_G35065, ITC1587_BCHR7_G19808, ITC1587_BCHR8_G24333

Genes (11): ITC1587_BCHR5_G14267, ITC1587_BCHR10_G31379, ITC1587_BCHR3_G06085, ITC1587_BCHR3_G07346, ITC1587_BCHR7_G19371, ITC1587_BCHRUN_RANDOM_G34429, ITC1587_BCHR7_G20874, ITC1587_BCHR1_G01125, ITC1587_BCHRUN_RANDOM_G35065, ITC1587_BCHR7_G19808, ITC1587_BCHR8_G24333
